Malonyl-CoA biosynthesis in Frankia alni ACN14a

Class: Lipid metabolism. Proteins placed by automatic annotation (unreviewed entries).

Sub-pathway: malonyl-CoA from acetyl-CoA
Step 1 of 1: acetyl-CoA carboxytransferase (EC 2.1.3.15). Genes: FRAAL1154 (Q0RRK2)
  N(6)-carboxybiotinyl-L-lysyl-[protein] + acetyl-CoA = N(6)-biotinyl-L-lysyl-[protein] + malonyl-CoA [RHEA:54728]
